EMBL GEMs Citreicella thiooxidans DSM 10146: Fatty acid synthesis
Organism: Citreicella thiooxidans DSM 10146
3 reactions and 4 genes.
The model file names no subsystems; reactions are grouped by the subsystem or pathway that their identifiers have in BiGG, VMH, KEGG or MetaCyc, so a group may be only a fragment of its pathway.

1. C180SN
   Acetoacetyl-ACP + 23 H+ + 7 Malonyl-[acyl-carrier protein] + 16 Nicotinamide adenine dinucleotide phosphate - reduced → 7 Acyl carrier protein + 7 CO2 + 8 H2O + 16 Nicotinamide adenine dinucleotide phosphate + Octadecanoyl-ACP (n-C18:0ACP)  (cytosol)
   Genes: fabI and fabZ and BLQ77_RS15220 and WP_089963684.1

2. Fatty acid biosynthesis (n-C20:0)
   3 H+ + Malonyl-[acyl-carrier protein] + 2 Nicotinamide adenine dinucleotide phosphate - reduced + Octadecanoyl-ACP (n-C18:0ACP) → Acyl carrier protein + CO2 + H2O + 2 Nicotinamide adenine dinucleotide phosphate + Eicosanoyl-ACP (n-C20:0)  (cytosol)

3. KAS HP2
   2 H+ + Malonyl-[acyl-carrier protein] + Nicotinamide adenine dinucleotide phosphate - reduced + Palmitoyl-ACP (n-C16:0ACP) → (R)-3-Hydroxyoctadecanoyl-[acyl-carrier protein] + Acyl carrier protein + CO2 + Nicotinamide adenine dinucleotide phosphate  (cytosol)
   Genes: fabI and fabZ and BLQ77_RS15220 and WP_089963684.1